FAD biosynthesis in Candidatus Ornithobacterium hominis

Class: Cofactor biosynthesis. Proteins placed by automatic annotation (unreviewed entries).

Sub-pathway: FAD from FMN
Step 1 of 1: FAD synthase (EC 2.7.7.2); riboflavin kinase (EC 2.7.1.26). Genes: ribF (SAMEA104719789_01513, A0A383U441)
  FMN + ATP + H(+) = FAD + diphosphate [RHEA:17237]
  riboflavin + ATP = FMN + ADP + H(+) [RHEA:14357]
